Organism: Bacillus yapensis. Proteins placed by automatic annotation (unreviewed entries).

Sub-pathway: isopentenyl diphosphate from 1-deoxy-D-xylulose 5-phosphate
Step 1 of 6: 1-deoxy-D-xylulose-5-phosphate reductoisomerase (EC 1.1.1.267). Genes: dxr (EKG37_02990, A0A431WJV4)
  2-C-methyl-D-erythritol 4-phosphate + NADP(+) = 1-deoxy-D-xylulose 5-phosphate + NADPH + H(+) [RHEA:13717]
Step 2 of 6: 2-C-methyl-D-erythritol 4-phosphate cytidylyltransferase (EC 2.7.7.60). Genes: ispD (EKG37_20110, A0A431VUR0)
  2-C-methyl-D-erythritol 4-phosphate + CTP + H(+) = 4-CDP-2-C-methyl-D-erythritol + diphosphate [RHEA:13429]
Step 3 of 6: 4-(cytidine 5'-diphospho)-2-C-methyl-D-erythritol kinase (EC 2.7.1.148). Genes: ispE (EKG37_21405, A0A431VTB5)
  4-CDP-2-C-methyl-D-erythritol + ATP = 4-CDP-2-C-methyl-D-erythritol 2-phosphate + ADP + H(+) [RHEA:18437]
Step 4 of 6: 2-C-methyl-D-erythritol 2,4-cyclodiphosphate synthase (EC 4.6.1.12). Genes: ispF (EKG37_20115, A0A3S0I815)
  4-CDP-2-C-methyl-D-erythritol 2-phosphate = 2-C-methyl-D-erythritol 2,4-cyclic diphosphate + CMP [RHEA:23864]
Step 5 of 6: (E)-4-hydroxy-3-methylbut-2-enyl-diphosphate synthase (flavodoxin) (EC 1.17.7.3). Genes: ispG (EKG37_05265, A0A3S0IJ39)
  (2E)-4-hydroxy-3-methylbut-2-enyl diphosphate + oxidized [flavodoxin] + H2O + 2 H(+) = 2-C-methyl-D-erythritol 2,4-cyclic diphosphate + reduced [flavodoxin] [RHEA:43604]
Step 6 of 6: 4-hydroxy-3-methylbut-2-enyl diphosphate reductase (EC 1.17.7.4). Genes: ispH (EKG37_05315, A0A3S0KQ13)
  isopentenyl diphosphate + 2 oxidized [2Fe-2S]-[ferredoxin] + H2O = (2E)-4-hydroxy-3-methylbut-2-enyl diphosphate + 2 reduced [2Fe-2S]-[ferredoxin] + 2 H(+) [RHEA:24488]
  dimethylallyl diphosphate + 2 oxidized [2Fe-2S]-[ferredoxin] + H2O = (2E)-4-hydroxy-3-methylbut-2-enyl diphosphate + 2 reduced [2Fe-2S]-[ferredoxin] + 2 H(+) [RHEA:24825]

Pathway: isopentenyl diphosphate biosynthesis via DXP pathway (isoprenoid biosynthesis) in Bacillus yapensis.
